Peptidoglycan biosynthesis - Pseudoduganella albidiflava
KEGG pathway mali00550
Organism: Pseudoduganella albidiflava (Prokaryotes > Bacteria > Betaproteobacteria > Pseudoduganella)
Genes are placed on KEGG's reference pathway by orthology. The organism may not use every step.
Only part of this genome's gene assignments is listed here.
Class: Metabolism > Glycan biosynthesis and metabolism

Peptidoglycan is a macromolecule made of long aminosugar strands cross-linked by short peptides. It forms the cell wall in bacteria surrounding the cytoplasmic membrane. The glycan strands are typically comprised of repeating N-acetylglucosamine (GlcNAc) and N-acetylmuramic acid (MurNAc) disaccharides. Each MurNAc is linked to a peptide of three to five amino acid residues. Disaccharide subunits are first assembled on the cytoplasmic side of the bacterial membrane on a polyisoprenoid anchor (lipid I and II). Polymerization of disaccharide subunits by transglycosylases and cross-linking of glycan strands by transpeptidases occur on the other side of the membrane. Bacterial cell wall biosynthesis inhibitors form a major class of antibiotics.

Reactions
UDP-N-acetyl-alpha-D-glucosamine => UDP-N-acetyl-3-(1-carboxyvinyl)-D-glucosamine. Phosphoenolpyruvate + UDP-N-acetyl-alpha-D-glucosamine <=> UDP-N-acetyl-3-(1-carboxyvinyl)-D-glucosamine + Orthophosphate (R00660, EC 2.5.1.7). Catalysed by UDP-N-acetylglucosamine 1-carboxyvinyltransferase: murA (EYF70_29850).
UDP-N-acetylmuramoyl-L-alanine => UDP-N-acetylmuramoyl-L-alanyl-D-glutamate. ATP + UDP-N-acetylmuramoyl-L-alanine + D-Glutamate <=> ADP + Orthophosphate + UDP-N-acetylmuramoyl-L-alanyl-D-glutamate (R02783, EC 6.3.2.9). Catalysed by UDP-N-acetylmuramoylalanine--D-glutamate ligase: EYF70_23715.
UDP-N-acetylmuramoyl-L-alanyl-gamma-D-glutamyl-L-lysine + D-Alanyl-D-alanine => UDPMurNAc(oyl-L-Ala-D-gamma-Glu-L-Lys-D-Ala-D-Ala). ATP + UDP-N-acetylmuramoyl-L-alanyl-gamma-D-glutamyl-L-lysine + D-Alanyl-D-alanine <=> ADP + Orthophosphate + UDPMurNAc(oyl-L-Ala-D-gamma-Glu-L-Lys-D-Ala-D-Ala) (R04573, EC 6.3.2.10). Catalysed by UDP-N-acetylmuramoyl-tripeptide--D-alanyl-D-alanine ligase: murF (EYF70_23725).
MurAc(oyl-L-Ala-D-gamma-Glu-L-Lys-D-Ala-D-Ala)-diphospho-undecaprenol => Undecaprenyl-diphospho-N-acetylmuramoyl-(N-acetylglucosamine)-L-alanyl-gamma-D-glutamyl-L-lysyl-D-alanyl-D-alanine. MurAc(oyl-L-Ala-D-gamma-Glu-L-Lys-D-Ala-D-Ala)-diphospho-undecaprenol + UDP-N-acetyl-alpha-D-glucosamine <=> Undecaprenyl-diphospho-N-acetylmuramoyl-(N-acetylglucosamine)-L-alanyl-gamma-D-glutamyl-L-lysyl-D-alanyl-D-alanine + UDP (R05662, EC 2.4.1.227). Catalysed by UDP-N-acetylglucosamine--N-acetylmuramyl-(pentapeptide) pyrophosphoryl-undecaprenol N-acetylglucosamine transferase: murG (EYF70_23705).
UDP-N-acetylmuramoyl-L-alanyl-D-glutamate => UDP-N-acetylmuramoyl-L-alanyl-gamma-D-glutamyl-meso-2,6-diaminopimelate. ATP + UDP-N-acetylmuramoyl-L-alanyl-D-glutamate + meso-2,6-Diaminoheptanedioate <=> ADP + Orthophosphate + UDP-N-acetylmuramoyl-L-alanyl-gamma-D-glutamyl-meso-2,6-diaminopimelate (R02788, EC 6.3.2.13). Catalysed by UDP-N-acetylmuramoyl-L-alanyl-D-glutamate--2,6-diaminopimelate ligase: EYF70_23730.
UDP-N-acetylmuramoyl-L-alanyl-gamma-D-glutamyl-meso-2,6-diaminopimelate + D-Alanyl-D-alanine => UDP-N-acetylmuramoyl-L-alanyl-D-glutamyl-6-carboxy-L-lysyl-D-alanyl-D-alanine. ATP + UDP-N-acetylmuramoyl-L-alanyl-gamma-D-glutamyl-meso-2,6-diaminopimelate + D-Alanyl-D-alanine <=> ADP + Orthophosphate + UDP-N-acetylmuramoyl-L-alanyl-D-glutamyl-6-carboxy-L-lysyl-D-alanyl-D-alanine (R04617, EC 6.3.2.10). Catalysed by UDP-N-acetylmuramoyl-tripeptide--D-alanyl-D-alanine ligase: murF.
Undecaprenyl-diphospho-N-acetylmuramoyl-L-alanyl-D-glutamyl-meso-2,6-diaminopimeloyl-D-alanyl-D-alanine => Undecaprenyl-diphospho-N-acetylmuramoyl-(N-acetylglucosamine)-L-alanyl-D-glutamyl-meso-2,6-diaminopimeloyl-D-alanyl-D-alanine. Undecaprenyl-diphospho-N-acetylmuramoyl-L-alanyl-D-glutamyl-meso-2,6-diaminopimeloyl-D-alanyl-D-alanine + UDP-N-acetyl-alpha-D-glucosamine <=> Undecaprenyl-diphospho-N-acetylmuramoyl-(N-acetylglucosamine)-L-alanyl-D-glutamyl-meso-2,6-diaminopimeloyl-D-alanyl-D-alanine + UDP (R05032, EC 2.4.1.227). Catalysed by UDP-N-acetylglucosamine--N-acetylmuramyl-(pentapeptide) pyrophosphoryl-undecaprenol N-acetylglucosamine transferase: murG.
trans,trans-Farnesyl diphosphate => di-trans,poly-cis-Undecaprenyl diphosphate. trans,trans-Farnesyl diphosphate + 8 Isopentenyl diphosphate <=> di-trans,poly-cis-Undecaprenyl diphosphate + 8 Diphosphate (R06447, EC 2.5.1.31). Catalysed by undecaprenyl diphosphate synthase: uppS (EYF70_10115).
di-trans,poly-cis-Undecaprenyl diphosphate => di-trans,poly-cis-Undecaprenyl phosphate. di-trans,poly-cis-Undecaprenyl diphosphate + H2O <=> di-trans,poly-cis-Undecaprenyl phosphate + Orthophosphate (R05627, EC 3.6.1.27). Catalysed by undecaprenyl-diphosphatase: EYF70_00640, EYF70_08370.

Other genes on the map
ftsW (EYF70_23710): putative lipid II flippase FtsW [K03588; EC 2.4.99.28]
pbpC (EYF70_06080): penicillin-binding protein 1C [K05367; EC 2.4.99.28]
mrdA (EYF70_24690): penicillin-binding protein 2 [K05515; EC 3.4.16.4]
rodA (EYF70_24685): peptidoglycan glycosyltransferase [K05837; EC 2.4.99.28]
